Coenzyme A biosynthesis in Quisquiliibacterium transsilvanicum

Class: Cofactor biosynthesis. Proteins placed by automatic annotation (unreviewed entries).

Sub-pathway: CoA from (R)-pantothenate
Step 1 of 5: pantothenate kinase (EC 2.7.1.33). Genes: coaA (HNQ70_002659, A0A7W8M932)
  (R)-pantothenate + ATP = (R)-4'-phosphopantothenate + ADP + H(+) [RHEA:16373]
Step 3 of 5: phosphopantothenoylcysteine decarboxylase (EC 4.1.1.36); phosphopantothenate--cysteine ligase (CTP) (EC 6.3.2.5). Genes: coaBC (HNQ70_000848, A0A7W8HEX3)
  N-[(R)-4-phosphopantothenoyl]-L-cysteine + H(+) = (R)-4'-phosphopantetheine + CO2 [RHEA:16793]
  (R)-4'-phosphopantothenate + L-cysteine + CTP = N-[(R)-4-phosphopantothenoyl]-L-cysteine + CMP + diphosphate + H(+) [RHEA:19397]
Step 4 of 5: pantetheine-phosphate adenylyltransferase (EC 2.7.7.3). Genes: coaD (HNQ70_003167, A0A7W8HJB3)
  (R)-4'-phosphopantetheine + ATP + H(+) = 3'-dephospho-CoA + diphosphate [RHEA:19801]
Step 5 of 5: dephospho-CoA kinase (EC 2.7.1.24). Genes: coaE (HNQ70_000877, A0A7W8HFC7), coaE (HNQ70_001769, A0A7W8HGQ2)
  3'-dephospho-CoA + ATP = ADP + CoA + H(+) [RHEA:18245]
